EMBL GEMs Gulosibacter molinativorax DSM 13485, a genome-scale metabolic model of Gulosibacter molinativorax DSM 13485: subsystems with one or two reactions
The model file names no subsystems; reactions are grouped by the subsystem or pathway that their identifiers have in BiGG, VMH, KEGG or MetaCyc, so a group may be only a fragment of its pathway.

Benzoate degradation
- CoA + 3-Oxoadipyl-CoA => Acetyl-CoA + Succinyl-CoA in the cytosol. 3-oxoadipyl-CoA thiolase (EC 2.3.1.174), encoded by WP_026936012.1.

Urea cycle and metabolism of amino groups
- 4-Aminobutanal + H2O + NADP+ => 4-Aminobutanoate + 2 H+ + NADPH in the cytosol. 4-Aminobutyraldehyde:NAD+ oxidoreductase (EC 1.2.1.3), encoded by WP_026936653.1.

Aminosugars metabolism
- N-Acetyl-D-glucosamine 6-phosphate <=> N-Acetyl-D-glucosamine 1-phosphate in the cytosol. Phosphoacetylglucosamine mutase (EC 5.4.2.3), encoded by WP_026935929.1.

Propanoate metabolism
- ATP + CoA + Propionate (n-C3:0) => AMP + Propanoyl-CoA + Diphosphate in the cytosol. Acetyl-CoA synthase (propionate) (EC 6.2.1.17), encoded by WP_035732003.1 or WP_035733438.1 or WP_051267025.1.

Pyruvate Met
- Acetyl phosphate + H2O => Acetate + H+ + Phosphate in the cytosol. Acylphosphatase (2) (EC 3.6.1.7), encoded by WP_084147353.1.

Nucleotides
- DAMP + DATP <=> 2 DADP in the cytosol. Adenylate kinase (d form), encoded by WP_035731764.1.

IMP Biosynthesis
- 5-amino-1-(5-phospho-D-ribosyl)imidazole + CO2 <=> 5-amino-1-(5-phospho-D-ribosyl)imidazole-4-carboxylate + H+ in the cytosol. Phosphoribosylaminoimidazole carboxylase (EC 4.1.1.21), encoded by (WP_026937442.1 and WP_084147593.1) or (WP_035733292.1 and WP_084147593.1).

Glycerolipid metabolism
- D-Glyceraldehyde + H+ + NADPH => Glycerol + NADP+ in the cytosol. Alcohol dehydrogenase  glycerol  NADP (EC 1.1.1.72), encoded by WP_026937673.1.
- D-Glyceraldehyde + H2O + NAD+ => (R)-Glycerate + 2 H+ + NADH in the cytosol. D-Glyceraldehyde dehydrogenase (EC 1.2.1.3), encoded by WP_026936266.1 or WP_026936653.1.

Ubiquinone Biosynthesis
- 2-Demethylmenaquinone 8 + S-Adenosyl-L-methionine + H+ => S-Adenosyl-L-homocysteine + Menaquinol 8 in the cytosol. S-adenosylmethione:2-demthylmenaquinone methyltransferase (menaquinone 8), encoded by WP_035733397.1.

Starch metabolism
- 199 H2O + Amylose (n=300 repeat units, alpha-1,4-glc) => 100 D-Glucose + 100 Maltose in the extracellular space. Amylose hydrolysis by alpha-1,4-amylase, encoded by WP_026937764.1.

Glycine, serine and threonine metabolism
- Betaine aldehyde + H2O + NAD+ => Glycine betaine + 2 H+ + NADH in the cytosol. Betaine-aldehyde dehydrogenase (EC 1.2.1.8), encoded by WP_026936266.1.

Alternate Carbon and Nitrogen source, Amines and Polyamines Metabolism
- Betaine aldehyde + H2O + NADP+ => Glycine betaine + 2 H+ + NADPH in the cytosol. Betaine-aldehyde dehydrogenase (EC 1.2.1.8), encoded by WP_026936266.1.

Starch and sucrose metabolism
- H2O + Cellobiose => 2 D-Glucose in the cytosol. Beta-glucosidase (EC 3.2.1.74), encoded by WP_051266992.1.
- Maltose + Phosphate => D-Glucose + Beta D Glucose 1 phosphate in the cytosol. Maltose phosphorylase (EC 2.4.1.8), encoded by WP_084147603.1.

Butanoate metabolism
- NAD+ + R R 2 3 Butanediol <=> H+ + NADH + R Acetoin in the cytosol. R R  butanediol dehydrogenase (EC 1.1.1.4), encoded by WP_026936886.1.
- CO2 + H2O <=> H+ + Bicarbonate in the cytosol. HCO3 equilibration reaction (EC 4.2.1.1), encoded by WP_026936967.1 (can also be spontaneous).

Cellulose Metabolism
- 2 H2O + Cellulose (n=6 repeating units) => 3 Cellobiose in the cytosol. Celluase, no gene assigned.

Other Amino Acid Metabolism
- Choline + NAD+ => Betaine aldehyde + H+ + NADH in the cytosol. Choline dehydrogenase (EC 1.1.1.1), encoded by WP_026936460.1 or WP_026936863.1.
- D-Alanine + H2O + O2 => Hydrogen peroxide + Ammonium + Pyruvate in the cytosol. D amino acid oxidase (EC 1.4.3.3), encoded by WP_051266734.1.

Folate biosynthesis
- Dihydroneopterin => Glycolaldehyde + 2 Amino 4 hydroxy 6 hydroxymethyl 7 8 dihydropteridine in the cytosol. Dihydroneopterin aldolase, encoded by WP_084147390.1.
- Chorismate + Ammonium => 4-amino-4-deoxychorismate + H2O in the cytosol. PABB (EC 2.6.1.85), encoded by WP_084147568.1.

UTP/CTP de novo Synthesis
- (S)-Dihydroorotate + Menaquinone 6 <=> Orotate + Menaquinol 6 in the cytosol. DHORD3 (EC 1.3.3.1), encoded by WP_051266168.1.

Riboflavin metabolism
- GTP + 3 H2O => Formate + 2 H+ + Diphosphate + 2 5 Diamino 6 hydroxy 4 5 phosphoribosylamino pyrimidine in the cytosol. GTP cyclohydrolase II, encoded by WP_051267215.1.
- H+ + H2O + 2 5 Diamino 6 hydroxy 4 5 phosphoribosylamino pyrimidine => 5-Amino-6-(5'-phosphoribosylamino)uracil + Ammonium in the cytosol. Diaminohydroxyphosphoribosylaminopyrimidine deaminase, encoded by WP_084147470.1.

Fatty acid synthesis
- 3 H+ + Malonyl-[acyl-carrier protein] + 2 NADPH + Octadecanoyl-ACP (n-C18:0ACP) => Acyl carrier protein + CO2 + H2O + 2 NADP+ + Eicosanoyl-ACP (n-C20:0) in the cytosol. Fatty acid biosynthesis (n-C20:0), no gene assigned.

Methane metabolism
- Formate + NAD+ => CO2 + NADH in the cytosol. Formate dehydrogenase (EC 1.2.1.2), encoded by WP_026937579.1 and WP_026937580.1.

Membrane bioenergetics
- FMN + H+ + NADPH => NADP+ + Flavin mononucleotide reduced in the cytosol. FMN reductase  NADPH dependent, no gene assigned.

Galactose metabolism
- H2O + Tryptophanyl-beta-D-glucuronide => D-Glucuronate + H+ + L-Tryptophan in the cytosol. Beta-glucuronidase (tryptophanyl), no gene assigned.
- L-Tryptophan + UDP-D-glucuronate <=> UDP + Tryptophanyl-beta-D-glucuronide in the cytosol. Glucuronosyltransferase (tryptophanyl), no gene assigned.

Glucan Metabolism
- 3 H2O + Beta-1,3/1,4-glucan (Barley, n=4, Glc beta1->3,4 Glc) => 4 D-Glucose in the cytosol. Glucan hydrolysis by beta-1,4- and beta-1,3 glucosidase, encoded by WP_051266992.1.
- 5 H2O + Beta-1,3/1,4-glucan (Barley, n=6, Glc beta1->3,4 Glc) => 6 D-Glucose in the cytosol. Glucan hydrolysis by beta-1,4- and beta-1,3 glucosidase, encoded by WP_051266992.1.

Glyoxylate Metabolism
- ATP + (R)-Glycerate => 3-Phospho-D-glycerate + ADP + H+ in the cytosol. Glycerate kinase (EC 2.7.1.31), encoded by WP_026936907.1.

Glycogen Metabolism
- 1124 H2O + Glycogen (n=1500 repeat units) (glc alpha 1,4/6 glc) => 750 D-Glucose + 375 Maltose in the extracellular space. Glycogen hydrolysis by samylases, encoded by WP_026937764.1.

Terpenoid backbone biosynthesis
- Hydroxymethylglutaryl CoA => Acetoacetate + Acetyl-CoA in the cytosol. Hydroxymethylglutaryl-CoA lyase (EC 4.1.3.4), encoded by WP_026937291.1.

Central Metabolism
- Myo-Inositol + NAD+ => H+ + NADH + 2-Inosose in the cytosol. Inositol 2-dehydrogenase (EC 1.1.1.18), encoded by WP_035732262.1.
- Acetoacetate + Succinyl-CoA => Acetoacetyl-CoA + Succinate in the cytosol. 3-oxoacid CoA-transferase (Succinyl-CoA: acetoacetate) (EC 2.8.3.5), encoded by WP_026936901.1 or WP_026936902.1 or (WP_026936901.1 and WP_026936902.1).

Channel-type facilitator
- Potassium [cytosol] + H+ [extracellular space] => H+ [cytosol] + Potassium [extracellular space]. Potassium transport out via proton antiport, encoded by WP_026937185.1 or WP_026937186.1 or WP_051266979.1.
- Nitrite [cytosol] => Nitrite [extracellular space]. Nitrite transport, extracellular, no gene assigned.

Respiratory chain
- D-Lactate + Menaquinone 6 => Pyruvate + Menaquinol 6 in the cytosol. LDH D1, encoded by WP_051267055.1.

Laminarine Metabolism
- H2O + Laminaribiose => 2 D-Glucose in the cytosol. Laminaribiase, encoded by WP_051266992.1.

Inositol phosphate metabolism
- D-Glucose 6-phosphate => 1D-myo-Inositol 1-phosphate in the cytosol. Myo Inositol 1 phosphate synthase (EC 5.5.1.4), encoded by WP_026936532.1.

1 2 Propanediol Catabolism
- CoA + NAD+ + Propanal <=> H+ + NADH + Propanoyl-CoA in the cytosol. Methylmalonate-semialdehyde dehydrogenase (propanol) (EC 1.2.1.87), no gene assigned.

Inositol Metabolism
- CoA + Malonate semialdehyde + NAD+ => Acetyl-CoA + CO2 + NADH in the cytosol. Methylmalonate-semialdehyde dehydrogenase (malonic semialdehyde) (EC 1.2.1.27), encoded by WP_026936789.1.

Sugar Metabolism
- Maltoheptaose => Maltooligosyltrehalose in the cytosol. MOTS, encoded by WP_026937170.1.
- H2O + Maltooligosyltrehalose => Maltopentaose + Trehalose in the cytosol. MOTH, encoded by WP_026937171.1.

Nicotinate and nicotinamide metabolism
- H+ + Nicotinate + 5-Phospho-alpha-D-ribose 1-diphosphate => Nicotinate D-ribonucleotide + Diphosphate in the cytosol. NAPRTase (EC 2.4.2.11), encoded by WP_051267306.1.

Purine metabolism
- ATP + IDP => ADP + ITP in the cytosol. Nucleoside diphosphate kinase  ATPIDP (EC 2.7.4.6), encoded by WP_026937415.1.

Other
- H+ + Ammonia <=> Ammonium in the cytosol. Ammomnium proton dissociation, spontaneous (no gene).

NAD Metabolism
- H2O + NMN => Phosphate + N Ribosylnicotinamide C11H15N2O5 in the cytosol. Nicotinamide ribonucleotide phosphohydrolase (EC 3.1.3.5), no gene assigned.

Nitrogen metabolism
- NADH + 2 Nitric oxide + 2 O2 => H+ + NAD+ + 2 Nitrate in the cytosol. Nitric oxide dioxygenase (EC 1.14.12.17), encoded by WP_026936366.1.
- NADPH + 2 Nitric oxide + 2 O2 => H+ + NADP+ + 2 Nitrate in the cytosol. Nitric oxide dioxygenase (EC 1.14.12.17), encoded by WP_026936366.1.

Biomass and maintenance functions
- ATP + H2O => ADP + H+ + Phosphate in the cytosol. Nucleoside-triphosphatase (ATP) (EC 3.6.4.9), encoded by WP_026936543.1 or WP_051265765.1 or WP_051266479.1.
- ATP + H2O => ADP + H+ + Phosphate in the cytosol. ATP maintenance requirement (EC 3.6.1.15, 3.6.1.3, 3.6.1.5), spontaneous (no gene).

Aromatic Acid Breakdown
- Phenylacetic acid [extracellular space] <=> Phenylacetic acid [periplasm]. Phenylacetic acid transport via outer membrane porin, no gene assigned.

Gluconeogenesis
- H+ + Pyruvate + Lipoamide => CO2 + S-Acetyldihydrolipoamide in the cytosol. Pyruvate dehydrogenase (lipoamide) (EC 1.2.4.1), encoded by WP_084147612.1 and WP_084147613.1.
- CoA + S-Acetyldihydrolipoamide <=> Acetyl-CoA + Dihydrolipoamide in the cytosol. Pyruvate dehydrogenase (dihydrolipoamide) reversible (EC 2.3.1.12), encoded by WP_026937535.1.

Respiration
- ATP + Diphosphate => ADP + Inorganic triphosphate in the cytosol. Polyphosphate kinase, encoded by WP_051266019.1 or WP_051267181.1.
- ATP + Phosphate => ADP + Diphosphate in the cytosol. Polyphosphate kinase, encoded by WP_051267181.1.

CoA Biosynthesis
- D-4'-Phosphopantothenate + ATP + L-Cysteine => N-((R)-4-Phosphopantothenoyl)-L-cysteine + AMP + H+ + Diphosphate in the cytosol. 4'-Phosphopantothenate:L-cysteine ligase (EC 6.3.2.5), encoded by WP_051266654.1.

Cofactor Metabolism
- Isochorismate + Succinic semialdehyde => 2-Succinyl-6-hydroxy-2,4-cyclohexadiene-1-carboxylate + Pyruvate in the cytosol. SHCHCS, encoded by WP_026937548.1.

Glycogen and sucrose metabolism
- D-Fructose 6-phosphate + UDPglucose => H+ + Sucrose 6-phosphate + UDP in the cytosol. Sucrose phosphate synthase (EC 2.4.1.14), encoded by WP_035731876.1.

Photosynthesis
- Succinate [cytosol] + Plastoquinone [periplasm] => Fumarate [cytosol] + Plastoquinol [periplasm]. Succinate dehydrogenase (periplasm), no gene assigned.

Cofactor and Prosthetic Group Metabolism
- Hydrogen peroxide + Reduced thioredoxin => 2 H2O + Oxidized thioredoxin in the cytosol. Hydrogen peroxide reductase (thioredoxin) (EC 1.11.1.16), encoded by (WP_026937074.1 and WP_084147401.1) or (WP_026937734.1 and WP_084147401.1).

Thiamine metabolism
- H2O + Thiamin => 4-Amino-5-hydroxymethyl-2-methylpyrimidine + 4-Methyl-5-(2-hydroxyethyl)-thiazole + H+ in the cytosol. Thiaminase (EC 3.5.99.2), no gene assigned.

Tryptophan metabolism
- 2-Oxoglutarate + L-Tryptophan <=> L-Glutamate + Indolepyruvate in the cytosol. Tryptophan transaminase (EC 2.6.1.27), encoded by WP_026936030.1 or WP_051266899.1 or WP_084147473.1.

Aminosugar metabolism
- H2O + UDP-N-acetyl-D-glucosamine => N-Acetyl-D-mannosamine + H+ + UDP in the cytosol. UDP-N-acetyl-D-glucosamine 2-epimerase (Hydrolysis) (EC 5.1.3.7), encoded by WP_026936411.1.

Xylan Metabolism
- 2 H2O + Xylotriose <=> 3 D-Xylose in the cytosol. Exo-xylosidase, encoded by WP_051266992.1.
- H2O + Xylobiose <=> 2 D-Xylose in the cytosol. Exo-xylosidase, encoded by WP_051266992.1.